Propanoyl-CoA degradation in Theropithecus gelada

Class: Metabolic intermediate metabolism. Proteins placed by automatic annotation (unreviewed entries).

Sub-pathway: succinyl-CoA from propanoyl-CoA
Step 1 of 3: propionyl-CoA carboxylase (EC 6.4.1.3). Genes: PCCA (A0A8D2F435)
  propanoyl-CoA + hydrogencarbonate + ATP = (S)-methylmalonyl-CoA + ADP + phosphate + H(+) [RHEA:23720]
  butanoyl-CoA + hydrogencarbonate + ATP = (2S)-ethylmalonyl-CoA + ADP + phosphate + H(+) [RHEA:59520]
